Pathway: Regulation of lipolysis in adipocytes - Talpa occidentalis (Iberian mole)
KEGG pathway tod04923
Organism: Talpa occidentalis (Iberian mole) (Eukaryotes > Animals > Mammals > Eulipotyphla)
Projected from a reference pathway through KEGG orthologs, so not all of it need apply to this organism.
Class: Organismal Systems > Endocrine system

[Interactions and regulation (reference wiring, genes placed by orthology)]
  Corticosterone indirectly induces expression of PNPLA2.
  PNPLA2 binds ABHD5.
  TSHB/CGA activates 119238124 [TSHR].
  119238124 [TSHR] activates 119236959 [GNAS]/119236970 [GNAS].
  119236959 [GNAS]/119236970 [GNAS] activates ADCY1 group (ADCY1, ADCY2, ADCY3, ADCY4, ADCY5, ADCY6, ADCY7, ADCY8, ADCY9).
  ADCY1 group activates 3',5'-Cyclic AMP.
  3',5'-Cyclic AMP activates PRKACB/PRKACA.
  PRKACB/PRKACA activates PLIN1 and LIPE by phosphorylation.
  L-Adrenaline activates ADRB1/ADRB2/ADRB3.
  ADRB1/ADRB2/ADRB3 activates 119236959 [GNAS]/119236970 [GNAS].
  L-Noradrenaline activates ADRB1/ADRB2/ADRB3.
  CIDEC binds PLIN1.
  FABP4 binds Fatty acid.
  NPPA activates NPR1.
  NPR1 activates 3',5'-Cyclic GMP.
  3',5'-Cyclic GMP activates PRKG2.
  PRKG2 activates PLIN1 and LIPE by phosphorylation.
  INS activates INSR.
  INSR activates IRS1 group (IRS1, IRS2, IRS4, 119242334 [IRS3]).
  INSR indirectly activates PLAAT3/119248819 [PLA2G16].
  INSR indirectly represses expression of PNPLA2.
  PLAAT3/119248819 [PLA2G16] activates Arachidonate.
  IRS1 group activates PIK3CD group (PIK3CD, PIK3CA, PIK3CB, PIK3R3, PIK3R2, PIK3R1).
  PIK3CD group indirectly activates AKT1/AKT3/AKT2.
  AKT1/AKT3/AKT2 activates PDE3B.
  Adenosine activates ADORA1.
  ADORA1 activates GNAI3/GNAI1/GNAI2.
  GNAI3/GNAI1/GNAI2 inhibits ADCY1 group.
  Prostaglandin E2 activates PTGER3.
  PTGER3 activates GNAI3/GNAI1/GNAI2.
  NPY activates NPY1R.
  NPY1R activates GNAI3/GNAI1/GNAI2.

[Genes]
  PTGS1 (119231807): prostaglandin G/H synthase 1 [K00509; EC 1.14.99.1]
  PIK3CD (119236721): phosphatidylinositol 4,5-bisphosphate 3-kinase catalytic subunit delta isoform [K00922; EC 2.7.1.153]
  PIK3CA (119257304): phosphatidylinositol 4,5-bisphosphate 3-kinase catalytic subunit alpha isoform [K00922; EC 2.7.1.153]
  PIK3CB (119257726): phosphatidylinositol 4,5-bisphosphate 3-kinase catalytic subunit beta isoform isoform X1 [K00922; EC 2.7.1.153]
  MGLL (119256284): monoglyceride lipase isoform X1 [K01054; EC 3.1.1.23]
  PIK3R3 (119237093): phosphatidylinositol 3-kinase regulatory subunit gamma isoform X1 [K02649]
  PIK3R2 (119241117): phosphatidylinositol 3-kinase regulatory subunit beta [K02649]
  PIK3R1 (119260810): phosphatidylinositol 3-kinase regulatory subunit alpha isoform X1 [K02649]
  ADRB1 (119234190): adrenergic receptor beta-1 [K04141]
  ADRB2 (119242701): adrenergic receptor beta-2 [K04142]
  ADRB3 (119257809): adrenergic receptor beta-3 [K04143]
  NPY1R (119233851): neuropeptide Y receptor type 1 [K04204]
  119238124: thyrotropin receptor [K04249]
  PTGER3 (119235923): prostaglandin E receptor 3 [K04260]
  ADORA1 (119233997): adenosine receptor A1 [K04265]
  PRKACB (119236720): cAMP-dependent protein kinase catalytic subunit beta isoform X2 [K04345; EC 2.7.11.11]
  PRKACA (119241031): cAMP-dependent protein kinase catalytic subunit alpha isoform X1 [K04345; EC 2.7.11.11]
  AKT1 (119239481): RAC-alpha serine/threonine-protein kinase [K04456; EC 2.7.11.1]
  AKT3 (119244519): RAC-gamma serine/threonine-protein kinase isoform X3 [K04456; EC 2.7.11.1]
  AKT2 (119249321): RAC-beta serine/threonine-protein kinase [K04456; EC 2.7.11.1]
  INS (119249861): LOW QUALITY PROTEIN: insulin [K04526]
  INSR (119240421): insulin receptor isoform X1 [K04527; EC 2.7.10.1]
  GNAI3 (119235137): guanine nucleotide-binding protein G(i) subunit alpha-3 [K04630]
  GNAI1 (119244853): guanine nucleotide-binding protein G(i) subunit alpha-1 isoform X1 [K04630]
  GNAI2 (119260497): guanine nucleotide-binding protein G(i) subunit alpha-2 [K04630]
  119236959: LOW QUALITY PROTEIN: guanine nucleotide-binding protein G(s) subunit alpha isoforms XLas-like [K04632]
  119236970: neuroendocrine secretory protein 55-like [K04632]
  NPY (119243447): pro-neuropeptide Y [K05232]
  TSHB (119236624): thyrotropin subunit beta [K05251]
  IRS2 (119259653): LOW QUALITY PROTEIN: insulin receptor substrate 2 [K07187]
  LIPE (119249387): hormone-sensitive lipase [K07188; EC 3.1.1.79]
  ADCY1 (119231485): adenylate cyclase type 1 isoform X1 [K08041; EC 4.6.1.1]
  ADCY2 (119260631): adenylate cyclase type 2 isoform X1 [K08042; EC 4.6.1.1]
  ADCY3 (119259500): adenylate cyclase type 3 [K08043; EC 4.6.1.1]
  ADCY4 (119238960): adenylate cyclase type 4 isoform X1 [K08044; EC 4.6.1.1]
  ADCY5 (119257456): adenylate cyclase type 5 [K08045; EC 4.6.1.1]
  ADCY6 (119247875): adenylate cyclase type 6 isoform X2 [K08046; EC 4.6.1.1]
  ADCY7 (119249160): adenylate cyclase type 7 [K08047; EC 4.6.1.1]
  ADCY8 (119237825): adenylate cyclase type 8 isoform X1 [K08048; EC 4.6.1.1]
  ADCY9 (119241983): adenylate cyclase type 9 [K08049; EC 4.6.1.1]
  CGA (119253381): glycoprotein hormones alpha chain [K08522]
  FABP4 (119240448): fatty acid-binding protein 4, adipocyte [K08753]
  PLIN1 (119245164): perilipin-1 [K08768]
  AQP7 (119231090): aquaporin-7 isoform X3 [K08771]
  PTGS2 (119241194): prostaglandin G/H synthase 2 [K11987; EC 1.14.99.1]
  NPR1 (119235862): atrial natriuretic peptide receptor 1 isoform X1 [K12323; EC 4.6.1.2]
  NPPA (119236026): natriuretic peptide A [K12334]
  PDE3B (119255494): LOW QUALITY PROTEIN: cGMP-inhibited 3',5'-cyclic phosphodiesterase 3B [K13296; EC 3.1.4.17]
  ABHD5 (119258856): 1-acylglycerol-3-phosphate O-acyltransferase ABHD5 isoform X1 [K13699; EC 2.3.1.51]
  IRS1 (119256266): insulin receptor substrate 1 [K16172]
  PNPLA2 (119249833): patatin-like phospholipase domain-containing protein 2 [K16816; EC 3.1.1.3]
  119248819: phospholipase A and acyltransferase 2-like [K16817; EC 3.1.1.32, 3.1.1.4]
  PLAAT3 (119250102): phospholipase A and acyltransferase 3 [K16817; EC 3.1.1.32, 3.1.1.4]
  119242334: insulin receptor substrate 3 [K17445]
  IRS4 (119245973): LOW QUALITY PROTEIN: insulin receptor substrate 4 [K17446]
  PRKG2 (119260972): cGMP-dependent protein kinase 2 isoform X2 [K19477; EC 2.7.11.12]
  CIDEC (119255413): cell death activator CIDE-C [K25878]
